MapMan bin: Amino acid metabolism > biosynthesis > pyruvate family
Species: Anthoceros agrestis
Database: MapMan bin assignment (PLAZA 5.0)
Identifier: 4.1.3
Parent bin: Amino acid metabolism > biosynthesis
Child terms with annotated genes: Amino acid metabolism > biosynthesis > pyruvate family > alanine (1); Amino acid metabolism > biosynthesis > pyruvate family > pyruvate-derived amino acids (10)

Amino acid metabolism > biosynthesis > pyruvate family > alanine (1):
- AagrBONN_evm.TU.Sc2ySwM_228.3518

Amino acid metabolism > biosynthesis > pyruvate family > pyruvate-derived amino acids (10):
AagrBONN_evm.TU.Sc2ySwM_117.3208, AagrBONN_evm.TU.Sc2ySwM_117.3524, AagrBONN_evm.TU.Sc2ySwM_117.3926, AagrBONN_evm.TU.Sc2ySwM_228.2916, AagrBONN_evm.TU.Sc2ySwM_228.3330, AagrBONN_evm.TU.Sc2ySwM_228.3337, AagrBONN_evm.TU.Sc2ySwM_344.1740, AagrBONN_evm.TU.Sc2ySwM_344.253, AagrBONN_evm.TU.Sc2ySwM_344.5482, AagrBONN_evm.TU.Sc2ySwM_368.2484
